Riboflavin biosynthesis in Pichia membranifaciens NRRL Y-2026

Class: Cofactor biosynthesis. Proteins placed by automatic annotation (unreviewed entries).

Sub-pathway: riboflavin from 2-hydroxy-3-oxobutyl phosphate and 5-amino-6-(D-ribitylamino)uracil
Step 1 of 2: 6,7-dimethyl-8-ribityllumazine synthase (EC 2.5.1.78). Genes: PICMEDRAFT_57487 (A0A1E3NTY8)
  (2S)-2-hydroxy-3-oxobutyl phosphate + 5-amino-6-(D-ribitylamino)uracil = 6,7-dimethyl-8-(1-D-ribityl)lumazine + phosphate + 2 H2O + H(+) [RHEA:26152]

Not placed at a step:
Other members. Genes: PICMEDRAFT_57312 (A0A1E3NUI9)
